Organism: Acer truncatum
Source: MapMan bin assignment (PLAZA 5.0)

Genes assigned to this bin (1):
- Atru.chr4.2506

MapMan bin: Lipid metabolism > lipid degradation > fatty acid degradation > peroxisomal long-chain acyl-CoA synthetase (LACS6/7)
Identifier: 5.7.3.1
Parent bin: Lipid metabolism > lipid degradation > fatty acid degradation
